ADP-L-glycero-beta-D-manno-heptose biosynthesis in Pseudomonas eucalypticola

Class: Nucleotide-sugar biosynthesis. Proteins placed by automatic annotation (unreviewed entries).

Sub-pathway: ADP-L-glycero-beta-D-manno-heptose from D-glycero-beta-D-manno-heptose 7-phosphate
Step 1 of 4: D-glycero-beta-D-manno-heptose-7-phosphate kinase (EC 2.7.1.167); D-glycero-beta-D-manno-heptose 1-phosphate adenylyltransferase (EC 2.7.7.70). Genes: hldE (HWQ56_02575, A0A7D5H4J2)
  D-glycero-beta-D-manno-heptose 7-phosphate + ATP = D-glycero-beta-D-manno-heptose 1,7-bisphosphate + ADP + H(+) [RHEA:27473]
  D-glycero-beta-D-manno-heptose 1-phosphate + ATP + H(+) = ADP-D-glycero-beta-D-manno-heptose + diphosphate [RHEA:27465]
